Ubiquinone biosynthesis in Conexibacter woesei DSM 14684

Genome GCF_000025265.1 (Actinomycetota); 3 of 9 orthologous groups present.

- UbiH, 2-polyprenyl-6-methoxyphenol hydroxylase (COG0654; EC 1.14.13.240): CWOE_RS10775 (WP_012933637.1, 784 aa), CWOE_RS19515 (WP_012935364.1, 537 aa), CWOE_RS20715 (WP_160165542.1, 414 aa), CWOE_RS22235 (WP_012935896.1, 474 aa), CWOE_RS30695 (WP_012934287.1, 712 aa)
- AarF, Probable protein kinase of UbiI (COG0661): CWOE_RS05255 (WP_012932535.1, 462 aa), CWOE_RS19160 (WP_012935293.1, 481 aa), CWOE_RS30555 (WP_012933525.1, 470 aa)
- UbiG, 2-polyprenyl-6-hydroxyphenol methylase (COG2227; EC 2.1.1.222): CWOE_RS23375 (WP_012936118.1, 257 aa), CWOE_RS27640 (WP_012936958.1, 217 aa), CWOE_RS30815 (WP_012934740.1, 238 aa), CWOE_RS31620 (WP_012936913.1, 385 aa), CWOE_RS31625 (WP_012936914.1, 337 aa), CWOE_RS31630 (WP_012936920.1, 212 aa)
Not found in this genome: UbiC (COG3161), UbiA (COG0382), UbiD (COG0043), UbiX (COG0163), COQ7 (COG2941), COQ4 (COG5031)
